Organism: Stachybotrys elegans. Proteins placed by automatic annotation (unreviewed entries).

Sub-pathway: 2-dehydro-3-deoxy-D-gluconate from pectin
Step 1 of 5: pectinesterase (EC 3.1.1.11). Genes: B0I35DRAFT_492895 (A0A8K0SJI0), B0I35DRAFT_482609 (A0A8K0SP41), B0I35DRAFT_452626 (A0A8K0SP97)
  [(1->4)-alpha-D-galacturonosyl methyl ester](n) + n H2O = [(1->4)-alpha-D-galacturonosyl](n) + n methanol + n H(+) [RHEA:22380]

Not placed at a step:
Other members. Genes: B0I35DRAFT_482586 (A0A8K0WNA3)

Pathway: pectin degradation (glycan metabolism) in Stachybotrys elegans.
